IMP biosynthesis via de novo pathway in Oleiphilus messinensis

Class: Purine metabolism. Proteins placed by automatic annotation (unreviewed entries).

Sub-pathway: IMP from 5-formamido-1-(5-phospho-D-ribosyl)imidazole-4-carboxamide
Step 1 of 1: IMP cyclohydrolase (EC 3.5.4.10); phosphoribosylaminoimidazolecarboxamide formyltransferase (EC 2.1.2.3). Genes: purH (OLMES_0973, A0A1Y0I494)
  IMP + H2O = 5-formamido-1-(5-phospho-D-ribosyl)imidazole-4-carboxamide [RHEA:18445]
  (6R)-10-formyltetrahydrofolate + 5-amino-1-(5-phospho-beta-D-ribosyl)imidazole-4-carboxamide = 5-formamido-1-(5-phospho-D-ribosyl)imidazole-4-carboxamide + (6S)-5,6,7,8-tetrahydrofolate [RHEA:22192]

Sub-pathway: N(1)-(5-phospho-D-ribosyl)glycinamide from 5-phospho-alpha-D-ribose 1-diphosphate
Step 1 of 2: amidophosphoribosyltransferase (EC 2.4.2.14). Genes: purF (OLMES_3268, A0A1Y0IAW8)
  5-phospho-beta-D-ribosylamine + L-glutamate + diphosphate = 5-phospho-alpha-D-ribose 1-diphosphate + L-glutamine + H2O [RHEA:14905]
Step 2 of 2: phosphoribosylamine--glycine ligase (EC 6.3.4.13). Genes: purD (OLMES_0972, A0A1Y0I4D0)
  5-phospho-beta-D-ribosylamine + glycine + ATP = N(1)-(5-phospho-beta-D-ribosyl)glycinamide + ADP + phosphate + H(+) [RHEA:17453]

Sub-pathway: N(2)-formyl-N(1)-(5-phospho-D-ribosyl)glycinamide from N(1)-(5-phospho-D-ribosyl)glycinamide (10-formyl THF route)
Step 1 of 1: phosphoribosylglycinamide formyltransferase 1 (EC 2.1.2.2). Genes: purN (OLMES_3620, A0A1Y0IAV1)
  N(1)-(5-phospho-beta-D-ribosyl)glycinamide + (6R)-10-formyltetrahydrofolate = N(2)-formyl-N(1)-(5-phospho-beta-D-ribosyl)glycinamide + (6S)-5,6,7,8-tetrahydrofolate + H(+) [RHEA:15053]

Sub-pathway: N(2)-formyl-N(1)-(5-phospho-D-ribosyl)glycinamide from N(1)-(5-phospho-D-ribosyl)glycinamide (formate route)
Step 1 of 1: phosphoribosylglycinamide formyltransferase 2 (EC 6.3.1.21). Genes: purT (OLMES_3504, A0A1Y0IDU1)
  N(1)-(5-phospho-beta-D-ribosyl)glycinamide + formate + ATP = N(2)-formyl-N(1)-(5-phospho-beta-D-ribosyl)glycinamide + ADP + phosphate + H(+) [RHEA:24829]

Sub-pathway: 5-amino-1-(5-phospho-D-ribosyl)imidazole from N(2)-formyl-N(1)-(5-phospho-D-ribosyl)glycinamide
Step 1 of 2: phosphoribosylformylglycinamidine synthase (EC 6.3.5.3). Genes: purL (OLMES_3510, A0A1Y0IBA4)
  N(2)-formyl-N(1)-(5-phospho-beta-D-ribosyl)glycinamide + L-glutamine + ATP + H2O = 2-formamido-N(1)-(5-O-phospho-beta-D-ribosyl)acetamidine + L-glutamate + ADP + phosphate + H(+) [RHEA:17129]
Step 2 of 2: phosphoribosylformylglycinamidine cyclo-ligase (EC 6.3.3.1). Genes: purM (OLMES_3619, A0A1Y0ICZ3)
  2-formamido-N(1)-(5-O-phospho-beta-D-ribosyl)acetamidine + ATP = 5-amino-1-(5-phospho-beta-D-ribosyl)imidazole + ADP + phosphate + H(+) [RHEA:23032]

Sub-pathway: 5-amino-1-(5-phospho-D-ribosyl)imidazole-4-carboxylate from 5-amino-1-(5-phospho-D-ribosyl)imidazole (N5-CAIR route)
Step 1 of 2: 5-(carboxyamino)imidazole ribonucleotide synthase (EC 6.3.4.18). Genes: purK (OLMES_4288, A0A1Y0ICP7)
  5-amino-1-(5-phospho-beta-D-ribosyl)imidazole + hydrogencarbonate + ATP = 5-carboxyamino-1-(5-phospho-D-ribosyl)imidazole + ADP + phosphate + 2 H(+) [RHEA:19317]
Step 2 of 2: 5-(carboxyamino)imidazole ribonucleotide mutase (EC 5.4.99.18). Genes: purE (OLMES_4287, A0A1Y0IER9)
  5-carboxyamino-1-(5-phospho-D-ribosyl)imidazole + H(+) = 5-amino-1-(5-phospho-D-ribosyl)imidazole-4-carboxylate [RHEA:13193]

Sub-pathway: 5-amino-1-(5-phospho-D-ribosyl)imidazole-4-carboxamide from 5-amino-1-(5-phospho-D-ribosyl)imidazole-4-carboxylate
Step 1 of 2: phosphoribosylaminoimidazolesuccinocarboxamide synthase (EC 6.3.2.6). Genes: purC (OLMES_2573, A0A1Y0IB30)
  5-amino-1-(5-phospho-D-ribosyl)imidazole-4-carboxylate + L-aspartate + ATP = (2S)-2-[5-amino-1-(5-phospho-beta-D-ribosyl)imidazole-4-carboxamido]succinate + ADP + phosphate + 2 H(+) [RHEA:22628]
Step 2 of 2: adenylosuccinate lyase (EC 4.3.2.2). Genes: OLMES_2054 (A0A1Y0I6K0)
  (2S)-2-[5-amino-1-(5-phospho-beta-D-ribosyl)imidazole-4-carboxamido]succinate = 5-amino-1-(5-phospho-beta-D-ribosyl)imidazole-4-carboxamide + fumarate [RHEA:23920]
  N(6)-(1,2-dicarboxyethyl)-AMP = fumarate + AMP [RHEA:16853]

Sub-pathway: formate from 10-formyl-5,6,7,8-tetrahydrofolate
Step 1 of 1: formyltetrahydrofolate deformylase (EC 3.5.1.10). Genes: purU (OLMES_3477, A0A1Y0IAF9), purU (OLMES_5388, A0A1Y0IFR8)
  (6R)-10-formyltetrahydrofolate + H2O = (6S)-5,6,7,8-tetrahydrofolate + formate + H(+) [RHEA:19833]
